Transport, Outer Membrane Porin in Pluralibacter gergoviae FB2 (part 1 of 2)
Subsystem of EMBL GEMs Pluralibacter gergoviae FB2, a genome-scale metabolic model of Pluralibacter gergoviae FB2. It holds 255 reactions and 16 genes.
The model file names no subsystems; reactions are grouped by the subsystem or pathway that their identifiers have in BiGG, VMH, KEGG or MetaCyc, so a group may be only a fragment of its pathway.

1. (R)-Propane-1,2-diol transport via diffusion (extracellular to periplasm)
   (R)-Propane-1,2-diol [extracellular space] ⇌ (R)-Propane-1,2-diol [periplasm]
   Genes: A8H26_RS22080 or WP_043084769.1 or A8H26_RS10425

2. (S)-Propane-1,2-diol transport via diffusion (extracellular to periplasm)
   (S)-Propane-1,2-diol [extracellular space] ⇌ (S)-Propane-1,2-diol [periplasm]
   Genes: A8H26_RS22080 or WP_043084769.1 or A8H26_RS10425

3. 23cAMP transport via diffusion (extracellular to periplasm)
   2',3'-Cyclic AMP [extracellular space] ⇌ 2',3'-Cyclic AMP [periplasm]
   Genes: A8H26_RS22080 or WP_043084769.1 or A8H26_RS10425

4. 23cCMP transport via diffusion (extracellular to periplasm)
   2',3'-Cyclic CMP [extracellular space] ⇌ 2',3'-Cyclic CMP [periplasm]
   Genes: A8H26_RS22080 or WP_043084769.1 or A8H26_RS10425

5. 23cGMP transport via diffusion (extracellular to periplasm)
   2',3'-Cyclic GMP [extracellular space] ⇌ 2',3'-Cyclic GMP [periplasm]
   Genes: A8H26_RS22080 or WP_043084769.1 or A8H26_RS10425

6. 23cUMP transport via diffusion (extracellular to periplasm)
   2',3'-Cyclic UMP [extracellular space] ⇌ 2',3'-Cyclic UMP [periplasm]
   Genes: A8H26_RS22080 or WP_043084769.1 or A8H26_RS10425

7. 2,3-diaminopropionate transport via diffusion
   2,3-diaminopropionate [extracellular space] ⇌ 2,3-diaminopropionate [periplasm]
   Genes: A8H26_RS22080 or WP_043084769.1 or A8H26_RS10425

8. D Glycerate 2 phosphate transport via diffusion extracellular to periplasm
   D-Glycerate 2-phosphate [extracellular space] ⇌ D-Glycerate 2-phosphate [periplasm]
   Genes: A8H26_RS22080 or WP_043085706.1 or WP_043086604.1

9. Dihydroxyphenylacetaldehyde transport via diffusion (extracellular to periplasm)
   3,4-Dihydroxyphenylacetaldehyde [extracellular space] ⇌ 3,4-Dihydroxyphenylacetaldehyde [periplasm]
   Genes: A8H26_RS22080 or WP_043084769.1 or A8H26_RS10425

10. 3AMP transport via diffusion (extracellular to periplasm)
   3'-AMP [extracellular space] ⇌ 3'-AMP [periplasm]
   Genes: A8H26_RS22080 or WP_043084769.1 or A8H26_RS10425

11. 3CMP transport via diffusion (extracellular to periplasm)
   3'-cmp [extracellular space] ⇌ 3'-cmp [periplasm]
   Genes: A8H26_RS22080 or WP_043084769.1 or A8H26_RS10425

12. 3GMP transport via diffusion (extracellular to periplasm)
   3'-GMP [extracellular space] ⇌ 3'-GMP [periplasm]
   Genes: A8H26_RS22080 or WP_043084769.1 or A8H26_RS10425

13. 3 hydroxyphenylacetic acid transport via diffusion extracellular to periplasm
   3 Hydroxyphenylacetic acid [extracellular space] ⇌ 3 Hydroxyphenylacetic acid [periplasm]
   Genes: A8H26_RS22080 or A8H26_RS18115 or WP_043084769.1 or WP_043085706.1 or WP_043086604.1

14. 3-hydroxypropionate transport via diffusion (extracellular to periplasm)
   3-Hydroxypropanoate [extracellular space] ⇌ 3-Hydroxypropanoate [periplasm]
   Genes: A8H26_RS22080 or WP_043084769.1

15. LalaDgluMdap (tripeptide) transport via diffusion (extracellular to periplasm)
   L-alanine-D-glutamate-meso-2,6-diaminoheptanedioate [extracellular space] ⇌ L-alanine-D-glutamate-meso-2,6-diaminoheptanedioate [periplasm]
   Genes: A8H26_RS22080 or WP_043084769.1 or A8H26_RS10425

16. 3UMP transport via diffusion (extracellular to periplasm)
   3'-UMP [extracellular space] ⇌ 3'-UMP [periplasm]
   Genes: A8H26_RS22080 or WP_043084769.1 or A8H26_RS10425

17. 4-hydroxyphenylacetaldehyde transport via diffusion (extracellular to periplasm)
   4-Hydroxyphenylacetaldehyde [extracellular space] ⇌ 4-Hydroxyphenylacetaldehyde [periplasm]
   Genes: A8H26_RS22080 or WP_043084769.1 or A8H26_RS10425

18. LalaDgluMdapDala (pentapeptide) transport via diffusion (extracellular to periplasm)
   L-alanine-D-glutamate-meso-2,6-diaminoheptanedioate-D-alanine [extracellular space] ⇌ L-alanine-D-glutamate-meso-2,6-diaminoheptanedioate-D-alanine [periplasm]
   Genes: A8H26_RS22080 or WP_043084769.1 or A8H26_RS10425

19. 5-Dehydro-D-gluconate transport via diffusion (extracellular to periplasm)
   5-Dehydro-D-gluconate [extracellular space] ⇌ 5-Dehydro-D-gluconate [periplasm]
   Genes: A8H26_RS22080 or WP_043084769.1 or A8H26_RS10425

20. 4-aminobutyrate transport via diffusion (extracellular to periplasm)
   4-Aminobutanoate [extracellular space] ⇌ 4-Aminobutanoate [periplasm]
   Genes: A8H26_RS22080 or WP_043084769.1 or A8H26_RS10425

21. Acetoacetate transport via diffusion (extracellular to periplasm)
   Acetoacetate [extracellular space] ⇌ Acetoacetate [periplasm]
   Genes: A8H26_RS22080 or WP_043084769.1 or A8H26_RS10425

22. Acetaldehyde transport via diffusion (extracellular to periplasm)
   Acetaldehyde [extracellular space] ⇌ Acetaldehyde [periplasm]
   Genes: A8H26_RS22080 or WP_043084769.1 or A8H26_RS10425

23. N-acetyl-D-galactosamine 1-phosphate transport via diffusion (extracellular to periplasm)
   N-Acetyl-D-galactosamine 1-phosphate [extracellular space] ⇌ N-Acetyl-D-galactosamine 1-phosphate [periplasm]
   Genes: A8H26_RS22080 or WP_043084769.1 or A8H26_RS10425

24. N-acetyl-D-glucosamine 1-phosphate transport via diffusion (extracellular to periplasm)
   N-Acetyl-D-glucosamine 1-phosphate [extracellular space] ⇌ N-Acetyl-D-glucosamine 1-phosphate [periplasm]
   Genes: A8H26_RS22080 or WP_043084769.1 or A8H26_RS10425

25. N-Acetyl-D-glucosamine transport via diffusion (extracellular to periplasm)
   N-Acetyl-D-glucosamine [extracellular space] ⇌ N-Acetyl-D-glucosamine [periplasm]
   Genes: A8H26_RS22080 or WP_043084769.1 or A8H26_RS10425

26. N-acetyl-D-mannosamine transport via diffusion (extracellular to periplasm)
   N-Acetyl-D-mannosamine [extracellular space] ⇌ N-Acetyl-D-mannosamine [periplasm]
   Genes: A8H26_RS22080 or WP_043084769.1 or A8H26_RS10425

27. N-acetylmuramate transport via diffusion (extracellular to periplasm)
   N-Acetylmuramate [extracellular space] → N-Acetylmuramate [periplasm]
   Genes: A8H26_RS22080 or WP_043084769.1 or A8H26_RS10425

28. O-Acetyl-L-serine transport via diffusion (extracellular to periplasm)
   O-Acetyl-L-serine [extracellular space] ⇌ O-Acetyl-L-serine [periplasm]
   Genes: A8H26_RS22080 or WP_043084769.1 or A8H26_RS10425

29. Acetate transport via diffusion (extracellular to periplasm)
   Acetate [extracellular space] ⇌ Acetate [periplasm]
   Genes: A8H26_RS02615 or A8H26_RS22080 or WP_043084769.1 or A8H26_RS10425

30. Adenine transport via diffusion (extracellular to periplasm)
   Adenine [extracellular space] ⇌ Adenine [periplasm]
   Genes: A8H26_RS22080 or WP_043084769.1 or A8H26_RS10425

31. Agmatine transport via diffusion (extracellular to periplasm)
   Agmatine [extracellular space] ⇌ Agmatine [periplasm]
   Genes: A8H26_RS22080 or WP_043084769.1 or A8H26_RS10425

32. Alpha-ketoglutarate transport via diffusion (extracellular to periplasm)
   2-Oxoglutarate [extracellular space] ⇌ 2-Oxoglutarate [periplasm]
   Genes: A8H26_RS22080 or WP_043084769.1 or A8H26_RS10425

33. D-alanyl-D-alanine (DalaDala) transport via diffusion (extracellular to periplasm)
   D-Alanyl-D-alanine [extracellular space] ⇌ D-Alanyl-D-alanine [periplasm]
   Genes: A8H26_RS22080 or WP_043084769.1 or A8H26_RS10425

34. L-alanine transport via diffusion (extracellular to periplasm)
   L-Alanine [extracellular space] ⇌ L-Alanine [periplasm]
   Genes: A8H26_RS22080 or WP_043084769.1 or A8H26_RS10425

35. Allantoin transport via diffusion (extracellular to periplasm)
   Allantoin [extracellular space] ⇌ Allantoin [periplasm]
   Genes: A8H26_RS22080 or WP_043084769.1 or A8H26_RS10425

36. AMP transport via diffusion (extracellular to periplasm)
   AMP [extracellular space] ⇌ AMP [periplasm]
   Genes: A8H26_RS22080 or WP_043084769.1 or A8H26_RS10425

37. GlcNAc-anhMurNAc transport via diffusion (extracellular to periplasm)
   N-Acetyl-D-glucosamine(anhydrous)N-Acetylmuramic acid [extracellular space] ⇌ N-Acetyl-D-glucosamine(anhydrous)N-Acetylmuramic acid [periplasm]
   Genes: A8H26_RS22080 or WP_043084769.1 or A8H26_RS10425

38. L-arabinose transport via diffusion (extracellular to periplasm)
   L-Arabinose [extracellular space] ⇌ L-Arabinose [periplasm]
   Genes: A8H26_RS22080 or WP_043084769.1 or A8H26_RS10425

39. Arbutin transport via diffusion (extracellular to periplasm)
   Arbutin [extracellular space] → Arbutin [periplasm]
   Genes: A8H26_RS22080 or WP_043084769.1

40. L-arginine transport via diffusion (extracellular to periplasm)
   L-Arginine [extracellular space] ⇌ L-Arginine [periplasm]
   Genes: A8H26_RS00015 or A8H26_RS22080 or WP_043084769.1 or A8H26_RS10425

41. L-asparagine transport via diffusion (extracellular to periplasm)
   L-Asparagine [extracellular space] ⇌ L-Asparagine [periplasm]
   Genes: A8H26_RS22080 or WP_043084769.1 or A8H26_RS10425

42. Arsenite transport via diffusion (extracellular to periplasm)
   Arsenite [extracellular space] ⇌ Arsenite [periplasm]
   Genes: A8H26_RS22080 or WP_043084769.1 or A8H26_RS10425

43. L-aspartate transport via diffusion (extracellular to periplasm)
   L-Aspartate [extracellular space] ⇌ L-Aspartate [periplasm]
   Genes: A8H26_RS22080 or WP_043084769.1 or A8H26_RS10425

44. Beta-alanine transport via diffusion (extracellular to periplasm)
   Beta-Alanine [extracellular space] ⇌ Beta-Alanine [periplasm]
   Genes: A8H26_RS22080 or WP_043084769.1 or A8H26_RS10425

45. Butanesulfonate transport via diffusion (extracellular to periplasm)
   Butanesulfonate [extracellular space] ⇌ Butanesulfonate [periplasm]
   Genes: A8H26_RS02615 or A8H26_RS22080 or WP_043084769.1 or A8H26_RS10425

46. Butyrate transport via diffusion (extracellular to periplasm)
   Butyrate (n-C4:0) [extracellular space] ⇌ Butyrate (n-C4:0) [periplasm]
   Genes: A8H26_RS02615 or A8H26_RS22080 or WP_043084769.1 or A8H26_RS10425

47. Calcium (Ca+2) transport via diffusion (extracellular to periplasm), EC 3.6.3.8
   Calcium [extracellular space] ⇌ Calcium [periplasm]
   Genes: A8H26_RS02615 or A8H26_RS22080 or WP_043084769.1 or A8H26_RS10425

48. Cadmium (Cd+2) transport via diffusion (extracellular to periplasm)
   Cadmium [extracellular space] ⇌ Cadmium [periplasm]
   Genes: A8H26_RS02615 or A8H26_RS22080 or WP_043084769.1 or A8H26_RS10425

49. L-Cysteinylglycine transport via diffusion (extracellular to periplasm)
   Cys-Gly [extracellular space] ⇌ Cys-Gly [periplasm]
   Genes: A8H26_RS22080 or WP_043084769.1 or A8H26_RS10425

50. Choline transport via diffusion (extracellular to periplasm)
   Choline [extracellular space] ⇌ Choline [periplasm]
   Genes: A8H26_RS22080 or WP_043084769.1 or A8H26_RS10425

51. Chitobiose transport via diffusion (extracellular to periplasm)
   N,N'-diacetylchitobiose [extracellular space] ⇌ N,N'-diacetylchitobiose [periplasm]
   Genes: A8H26_RS22080 or WP_043084769.1

52. Citrate transport via diffusion (extracellular to periplasm)
   Citrate [extracellular space] ⇌ Citrate [periplasm]
   Genes: WP_043081384.1 or A8H26_RS22080 or WP_043084769.1 or A8H26_RS10425

53. Cellobiose transport transport via diffusion extracellular to periplasm
   Cellobiose [extracellular space] ⇌ Cellobiose [periplasm]
   Genes: A8H26_RS22080 or A8H26_RS18115 or WP_043084769.1 or WP_043085706.1 or WP_043086604.1

54. Cellobiose transport via permease
   Cellobiose [periplasm] → Cellobiose [cytosol]

55. Chloride (Cl-1) transport via diffusion (extracellular to periplasm)
   Chloride [extracellular space] ⇌ Chloride [periplasm]
   Genes: A8H26_RS02615 or A8H26_RS22080 or WP_043084769.1 or A8H26_RS10425

56. CMP transport via diffusion (extracellular to periplasm)
   CMP [extracellular space] ⇌ CMP [periplasm]
   Genes: A8H26_RS22080 or WP_043084769.1 or A8H26_RS10425

57. Chloramphenicol transport via diffusion (extracellular to periplasm)
   Chloramphenicol [extracellular space] ⇌ Chloramphenicol [periplasm]
   Genes: A8H26_RS22080 or WP_043084769.1

58. CO2 transport via diffusion (extracellular to periplasm)
   CO2 [extracellular space] ⇌ CO2 [periplasm]
   Genes: A8H26_RS02615 or A8H26_RS22080 or WP_043084769.1 or A8H26_RS10425

59. Cobalt (Co+2) transport via diffusion (extracellular to periplasm)
   Co2+ [extracellular space] ⇌ Co2+ [periplasm]
   Genes: A8H26_RS02615 or A8H26_RS22080 or WP_043084769.1 or A8H26_RS10425

60. L-carnitine transport via diffusion (extracellular to periplasm)
   L-Carnitine [extracellular space] ⇌ L-Carnitine [periplasm]
   Genes: A8H26_RS22080 or WP_043084769.1 or A8H26_RS10425

61. Cytosine transport via diffusion (extracellular to periplasm)
   Cytosine [extracellular space] ⇌ Cytosine [periplasm]
   Genes: A8H26_RS22080 or WP_043084769.1 or A8H26_RS10425

62. Copper (Cu+2) transport via diffusion (extracellular to periplasm)
   Cu2+ [extracellular space] ⇌ Cu2+ [periplasm]
   Genes: A8H26_RS02615 or A8H26_RS22080 or WP_043084769.1 or A8H26_RS10425

63. Copper (Cu+1) transport via diffusion (extracellular to periplasm)
   Cu+ [extracellular space] ⇌ Cu+ [periplasm]
   Genes: A8H26_RS02615 or A8H26_RS22080 or WP_043084769.1 or A8H26_RS10425

64. Cyanide transport via diffusion (extracellular to periplasm)
   Hydrogen cyanide [extracellular space] ⇌ Hydrogen cyanide [periplasm]
   Genes: A8H26_RS22080 or WP_043084769.1 or A8H26_RS10425

65. Cyanate transport via diffusion (extracellular to periplasm)
   Cyanate [extracellular space] ⇌ Cyanate [periplasm]
   Genes: A8H26_RS22080 or WP_043084769.1 or A8H26_RS10425

66. D-cysteine transport via diffusion (extracellular to periplasm)
   D-Cysteine [extracellular space] ⇌ D-Cysteine [periplasm]
   Genes: A8H26_RS22080 or WP_043084769.1 or A8H26_RS10425

67. L-cysteine transport via diffusion (extracellular to periplasm)
   L-Cysteine [extracellular space] ⇌ L-Cysteine [periplasm]
   Genes: A8H26_RS22080 or WP_043084769.1 or A8H26_RS10425

68. Cytidine transport via diffusion (extracellular to periplasm)
   Cytidine [extracellular space] ⇌ Cytidine [periplasm]
   Genes: A8H26_RS22080 or WP_043084769.1 or A8H26_RS10425

69. D-Alanine transport via diffusion (extracellular to periplasm)
   D-Alanine [extracellular space] ⇌ D-Alanine [periplasm]
   Genes: A8H26_RS22080 or WP_043084769.1 or A8H26_RS10425

70. DAMP transport via diffusion (extracellular to periplasm)
   DAMP [extracellular space] ⇌ DAMP [periplasm]
   Genes: A8H26_RS22080 or WP_043084769.1 or A8H26_RS10425

71. 1,5-Diaminopentane transport via diffusion (extracellular to periplasm)
   1,5-Diaminopentane [extracellular space] ⇌ 1,5-Diaminopentane [periplasm]
   Genes: A8H26_RS22080 or WP_043084769.1 or A8H26_RS10425

72. D-arabinose transport via diffusion (extracellular to periplasm)
   D Arabinose [extracellular space] ⇌ D Arabinose [periplasm]
   Genes: A8H26_RS22080 or A8H26_RS18115 or WP_043084769.1 or WP_043085706.1 or WP_043086604.1

73. Decanoate transport via diffusion (extracellular to periplasm)
   Decanoate (n-C10:0) [extracellular space] ⇌ Decanoate (n-C10:0) [periplasm]
   Genes: A8H26_RS22080 or WP_043084769.1 or A8H26_RS10425

74. DCMP transport via diffusion (extracellular to periplasm)
   DCMP [extracellular space] ⇌ DCMP [periplasm]
   Genes: A8H26_RS22080 or WP_043084769.1 or A8H26_RS10425

75. 2-dehydro-3-deoxy-D-gluconate transport via diffusion (extracellular to periplasm)
   2-Dehydro-3-deoxy-D-gluconate [extracellular space] ⇌ 2-Dehydro-3-deoxy-D-gluconate [periplasm]
   Genes: A8H26_RS22080 or WP_043084769.1 or A8H26_RS10425

76. DGMP transport via diffusion (extracellular to periplasm)
   DGMP [extracellular space] ⇌ DGMP [periplasm]
   Genes: A8H26_RS22080 or WP_043084769.1 or A8H26_RS10425

77. Deoxyguanosine transport via diffusion (extracellular to periplasm)
   Deoxyguanosine [extracellular space] ⇌ Deoxyguanosine [periplasm]
   Genes: A8H26_RS22080 or WP_043084769.1 or A8H26_RS10425

78. Dihydroxyacetone transport via diffusion (extracellular to periplasm)
   Dihydroxyacetone [extracellular space] ⇌ Dihydroxyacetone [periplasm]
   Genes: A8H26_RS22080 or WP_043084769.1 or A8H26_RS10425

79. DIMP transport via diffusion (extracellular to periplasm)
   DIMP [extracellular space] ⇌ DIMP [periplasm]
   Genes: A8H26_RS22080 or WP_043084769.1 or A8H26_RS10425

80. Deoxyinosine transport via diffusion (extracellular to periplasm)
   Deoxyinosine [extracellular space] ⇌ Deoxyinosine [periplasm]
   Genes: A8H26_RS22080 or WP_043084769.1 or A8H26_RS10425

81. D-lactate transport via diffusion (extracellular to periplasm)
   D-Lactate [extracellular space] ⇌ D-Lactate [periplasm]
   Genes: A8H26_RS22080 or WP_043084769.1 or A8H26_RS10425

82. Dimethyl sulfoxide transport via diffusion (extracellular to periplasm)
   Dimethyl sulfoxide [extracellular space] ⇌ Dimethyl sulfoxide [periplasm]
   Genes: A8H26_RS22080 or WP_043084769.1 or A8H26_RS10425

83. Dimethyl sulfide transport via diffusion (extracellular to periplasm)
   Dimethyl sulfide [extracellular space] ⇌ Dimethyl sulfide [periplasm]
   Genes: A8H26_RS22080 or WP_043084769.1 or A8H26_RS10425

84. Dopamine transport via diffusion (extracellular to periplasm)
   Dopamine [extracellular space] ⇌ Dopamine [periplasm]
   Genes: A8H26_RS22080 or WP_043084769.1 or A8H26_RS10425

85. Doxorubicin transport via diffusion (extracellular to periplasm)
   Doxorubicin [extracellular space] ⇌ Doxorubicin [periplasm]
   Genes: A8H26_RS22080 or WP_043084769.1

86. Deoxyribose transport via diffusion extracellular to periplasm
   Deoxyribose [extracellular space] ⇌ Deoxyribose [periplasm]
   Genes: A8H26_RS22080 or WP_043085706.1 or WP_043086604.1

87. D-serine transport via diffusion (extracellular to periplasm)
   D-Serine [extracellular space] ⇌ D-Serine [periplasm]
   Genes: A8H26_RS22080 or WP_043084769.1 or A8H26_RS10425

88. DTMP transport via diffusion (extracellular to periplasm)
   DTMP [extracellular space] ⇌ DTMP [periplasm]
   Genes: A8H26_RS22080 or WP_043084769.1 or A8H26_RS10425

89. DUMP transport via diffusion (extracellular to periplasm)
   DUMP [extracellular space] ⇌ DUMP [periplasm]
   Genes: A8H26_RS22080 or WP_043084769.1 or A8H26_RS10425

90. Ethanolamine transport via diffusion (extracellular)
   Ethanolamine [extracellular space] ⇌ Ethanolamine [periplasm]
   Genes: A8H26_RS22080 or WP_043084769.1 or A8H26_RS10425

91. Ethanesulfonate transport via diffusion (extracellular to periplasm)
   Ethanesulfonate [extracellular space] ⇌ Ethanesulfonate [periplasm]
   Genes: A8H26_RS02615 or A8H26_RS22080 or WP_043084769.1 or A8H26_RS10425

92. Ethanol transport via diffusion (extracellular to periplasm)
   Ethanol [extracellular space] ⇌ Ethanol [periplasm]
   Genes: A8H26_RS02615 or A8H26_RS22080 or WP_043084769.1 or A8H26_RS10425

93. Formaldehyde transport via diffusion (extracellular to periplasm)
   Formaldehyde [extracellular space] ⇌ Formaldehyde [periplasm]
   Genes: A8H26_RS22080 or WP_043084769.1 or A8H26_RS10425

94. Iron (II) transport via diffusion (extracellular to periplasm)
   Fe2+ [extracellular space] ⇌ Fe2+ [periplasm]
   Genes: A8H26_RS02615 or A8H26_RS22080 or WP_043084769.1 or A8H26_RS10425

95. Iron (III) transport via diffusion (extracellular to periplasm)
   Fe3+ [extracellular space] ⇌ Fe3+ [periplasm]
   Genes: A8H26_RS02615 or A8H26_RS22080 or WP_043084769.1 or A8H26_RS10425

96. Formamide transport via diffusion extracellular to periplasm
   Formamide [extracellular space] ⇌ Formamide [periplasm]
   Genes: A8H26_RS22080 or WP_043085706.1 or WP_043086604.1

97. Formate transport via diffusion (extracellular to periplasm)
   Formate [extracellular space] ⇌ Formate [periplasm]
   Genes: A8H26_RS02615 or A8H26_RS22080 or WP_043084769.1 or A8H26_RS10425

98. D-fructose transport via diffusion (extracellular to periplasm)
   D-Fructose [extracellular space] ⇌ D-Fructose [periplasm]
   Genes: A8H26_RS22080 or WP_043084769.1 or A8H26_RS10425

99. D-fructuronate transport via diffusion (extracellular)
   D-Fructuronate [extracellular space] ⇌ D-Fructuronate [periplasm]
   Genes: A8H26_RS22080 or WP_043084769.1 or A8H26_RS10425

100. L-fucose transport via diffusion (extracellular to periplasm)
   L-Fucose [extracellular space] ⇌ L-Fucose [periplasm]
   Genes: A8H26_RS22080 or WP_043084769.1 or A8H26_RS10425

101. Fumarate transport via diffusion (extracellular to periplasm)
   Fumarate [extracellular space] ⇌ Fumarate [periplasm]
   Genes: A8H26_RS22080 or WP_043084769.1 or A8H26_RS10425

102. Fusidic acid transport via diffusion (extracellular to periplasm)
   Fusidic acid [extracellular space] ⇌ Fusidic acid [periplasm]
   Genes: A8H26_RS22080 or WP_043084769.1

103. D-glucose 1-phosphate transport via diffusion
   D-Glucose 1-phosphate [extracellular space] ⇌ D-Glucose 1-phosphate [periplasm]
   Genes: A8H26_RS22080 or WP_043084769.1 or A8H26_RS10425

104. Glycero-3-phosphocholine transport via diffusion (extracellular to periplasm)
   Sn-Glycero-3-phosphocholine [extracellular space] ⇌ Sn-Glycero-3-phosphocholine [periplasm]
   Genes: A8H26_RS22080 or WP_043084769.1 or A8H26_RS10425

105. Glycero-3-phosphoethanolamine transport via diffusion (extracellular to periplasm)
   Sn-Glycero-3-phosphoethanolamine [extracellular space] ⇌ Sn-Glycero-3-phosphoethanolamine [periplasm]
   Genes: A8H26_RS22080 or WP_043084769.1 or A8H26_RS10425

106. Glycerophoglycerol transport via diffusion (extracellular to periplasm)
   Glycerophosphoglycerol [extracellular space] ⇌ Glycerophosphoglycerol [periplasm]
   Genes: A8H26_RS22080 or WP_043084769.1 or A8H26_RS10425

107. Glycero-3-phospho-1-inositol transport via diffusion (extracellular to periplasm)
   Sn-Glycero-3-phospho-1-inositol [extracellular space] ⇌ Sn-Glycero-3-phospho-1-inositol [periplasm]
   Genes: A8H26_RS22080 or WP_043084769.1 or A8H26_RS10425

108. Glycerophosphserine transport via diffusion (extracellular to periplasm)
   Glycerophosphoserine [extracellular space] ⇌ Glycerophosphoserine [periplasm]
   Genes: A8H26_RS22080 or WP_043084769.1 or A8H26_RS10425

109. D-galactose 1-phosphate transport via diffusion (extracellular to periplasm)
   Alpha-D-Galactose 1-phosphate [extracellular space] ⇌ Alpha-D-Galactose 1-phosphate [periplasm]
   Genes: A8H26_RS22080 or WP_043084769.1 or A8H26_RS10425

110. Beta D-galactose transport via diffusion (extracellular to periplasm)
   Beta D-Galactose [extracellular space] ⇌ Beta D-Galactose [periplasm]
   Genes: A8H26_RS22080 or WP_043084769.1 or A8H26_RS10425

111. L-galactonate transport via diffusion (extracellular to periplasm)
   L-Galactonate [extracellular space] ⇌ L-Galactonate [periplasm]
   Genes: A8H26_RS22080 or WP_043084769.1 or A8H26_RS10425

112. D-galactonate transport via diffusion (extracellular to periplasm)
   D-Galactonate [extracellular space] ⇌ D-Galactonate [periplasm]
   Genes: A8H26_RS22080 or WP_043084769.1 or A8H26_RS10425

113. D-galactarte transport via diffusion (extracellular to periplasm)
   D-Galactarate [extracellular space] ⇌ D-Galactarate [periplasm]
   Genes: A8H26_RS22080 or WP_043084769.1 or A8H26_RS10425

114. D-galactose transport via diffusion (extracellular to periplasm)
   D-Galactose [extracellular space] ⇌ D-Galactose [periplasm]
   Genes: A8H26_RS22080 or WP_043084769.1 or A8H26_RS10425

115. D-galacturonate transport via diffusion (extracellular to periplasm)
   D-Galacturonate [extracellular space] ⇌ D-Galacturonate [periplasm]
   Genes: A8H26_RS02615 or A8H26_RS22080 or WP_043084769.1 or A8H26_RS10425

116. D-glucosamine 6-phosphate transport via diffusion (extracellular to periplasm)
   D-Glucosamine 6-phosphate [extracellular space] ⇌ D-Glucosamine 6-phosphate [periplasm]
   Genes: A8H26_RS22080 or WP_043084769.1 or A8H26_RS10425

117. D-glucosamine transport via diffusion (extracellular to periplasm)
   D-Glucosamine [extracellular space] ⇌ D-Glucosamine [periplasm]
   Genes: A8H26_RS22080 or WP_043084769.1 or A8H26_RS10425

118. GDP transport via diffusion (extracellular to periplasm)
   GDP [extracellular space] ⇌ GDP [periplasm]
   Genes: A8H26_RS22080 or WP_043084769.1 or A8H26_RS10425

119. D-gluconate transport via diffusion (extracellular to periplasm)
   D-Gluconate [extracellular space] ⇌ D-Gluconate [periplasm]
   Genes: A8H26_RS22080 or WP_043084769.1 or A8H26_RS10425

120. D-glucarate transport via diffusion (extracellular to periplasm)
   D-Glucarate [extracellular space] ⇌ D-Glucarate [periplasm]
   Genes: A8H26_RS22080 or WP_043084769.1 or A8H26_RS10425

121. Glucose transport via diffusion (extracellular to periplasm)
   D-Glucose [extracellular space] ⇌ D-Glucose [periplasm]
   Genes: A8H26_RS06080 or A8H26_RS22080 or WP_043084769.1 or WP_043085223.1 or A8H26_RS10425

122. D-glucuronate 1-phosphate transport via diffusion (extracellular to periplasm)
   D-Glucuronate 1-phosphate [extracellular space] ⇌ D-Glucuronate 1-phosphate [periplasm]
   Genes: A8H26_RS22080 or WP_043084769.1 or A8H26_RS10425

123. D-glucuronat transport via diffusion (extracellular to periplasm)
   D-Glucuronate [extracellular space] ⇌ D-Glucuronate [periplasm]
   Genes: A8H26_RS02615 or A8H26_RS22080 or WP_043084769.1 or A8H26_RS10425

124. L-glutamine transport via diffusion (extracellular to periplasm)
   L-Glutamine [extracellular space] ⇌ L-Glutamine [periplasm]
   Genes: A8H26_RS22080 or WP_043084769.1 or A8H26_RS10425

125. L-glutamate transport via diffusion (extracellular to periplasm)
   L-Glutamate [extracellular space] ⇌ L-Glutamate [periplasm]
   Genes: A8H26_RS22080 or WP_043084769.1 or A8H26_RS10425

126. Glyceraldehyde transport via diffusion (extracellular to periplasm)
   D-Glyceraldehyde [extracellular space] ⇌ D-Glyceraldehyde [periplasm]
   Genes: A8H26_RS22080 or WP_043084769.1 or A8H26_RS10425